XMP biosynthesis via de novo pathway in Vibrio eleionomae

Class: Purine metabolism. Proteins placed by automatic annotation (unreviewed entries).

Sub-pathway: XMP from IMP
Step 1 of 1: IMP dehydrogenase (EC 1.1.1.205). Genes: guaB (F9817_14190, A0A7X4RVB1)
  IMP + NAD(+) + H2O = XMP + NADH + H(+) [RHEA:11708]
